A KEGG organism pathway
Organism: Paenilisteria newyorkensis (Prokaryotes > Bacteria > Bacilli > Paenilisteria)
Derived from the reference map by orthology, which does not show that the pathway is active here.

Reaction sequence 1 (genes listed for only part of it)
Step 1: L-Aspartate => 4-Phospho-L-aspartate. ATP + L-Aspartate <=> ADP + 4-Phospho-L-aspartate (R00480, EC 2.7.2.4). Catalysed by aspartate kinase: OTR81_00455, dapG (OTR81_12595), OTR81_13705.
Step 2: 4-Phospho-L-aspartate => L-Aspartate 4-semialdehyde. L-Aspartate 4-semialdehyde + Orthophosphate + NADP+ <=> 4-Phospho-L-aspartate + NADPH + H+ (R02291, EC 1.2.1.11). Catalysed by aspartate-semialdehyde dehydrogenase: OTR81_12590.
Step 3: L-Aspartate 4-semialdehyde <=> L-Homoserine. L-Homoserine + NAD+ <=> L-Aspartate 4-semialdehyde + NADH + H+ (R01773, EC 1.1.1.3). Catalysed by homoserine dehydrogenase: OTR81_02445. Alternatively: L-Homoserine + NADP+ <=> L-Aspartate 4-semialdehyde + NADPH + H+ (R01775, EC 1.1.1.3). Catalysed by homoserine dehydrogenase: OTR81_02445.
Step 4: L-Homoserine <=> O-Succinyl-L-homoserine. Succinyl-CoA + L-Homoserine <=> CoA + O-Succinyl-L-homoserine (R01777, EC 2.3.1.46). Catalysed by homoserine O-acetyltransferase/O-succinyltransferase: OTR81_01070.
Step 5: O-Succinyl-L-homoserine => L-Cystathionine. O-Succinyl-L-homoserine + L-Cysteine <=> L-Cystathionine + Succinate (R03260, EC 2.5.1.48). Catalysed by cystathionine gamma-synthase: OTR81_11230.
Step 6: From the product of step 3: L-Homoserine => O-Phospho-L-homoserine. ATP + L-Homoserine <=> ADP + O-Phospho-L-homoserine (R01771, EC 2.7.1.39). Catalysed by homoserine kinase: thrB (OTR81_02435).
Step 7: O-Phospho-L-homoserine => L-Cystathionine. Reaction R13363. No gene is listed for this step.
Step 8: L-Cystathionine => L-Homocysteine. L-Cystathionine + H2O <=> L-Homocysteine + Ammonia + Pyruvate (R01286, EC 4.4.1.13). Catalysed by cysteine-S-conjugate beta-lyase: metC (OTR81_11235); cysteine-S-conjugate beta-lyase: OTR81_07210, OTR81_08185.
Step 9: L-Homocysteine => L-Methionine. 5-Methyltetrahydrofolate + L-Homocysteine <=> Tetrahydrofolate + L-Methionine (R00946, EC 2.1.1.13). Catalysed by methionine synthase / methylenetetrahydrofolate reductase (NADH): OTR81_11240. Alternatively: 5-Methyltetrahydropteroyltri-L-glutamate + L-Homocysteine <=> Tetrahydropteroyltri-L-glutamate + L-Methionine (R04405, EC 2.1.1.14). Catalysed by 5-methyltetrahydropteroyltriglutamate--homocysteine methyltransferase: metE (OTR81_11225).

Reaction sequence 2
Step 1: L-Serine <=> O-Acetyl-L-serine. L-Serine + Acetyl-CoA <=> O-Acetyl-L-serine + CoA (R00586, EC 2.3.1.30). Catalysed by serine O-acetyltransferase: cysE (OTR81_03345).
Step 2: O-Acetyl-L-serine + Hydrogen sulfide => L-Cysteine. O-Acetyl-L-serine + Hydrogen sulfide <=> L-Cysteine + Acetate (R00897, EC 2.5.1.47). Catalysed by cysteine synthase: cysK (OTR81_03525).

Reaction sequence 3 (genes listed for only part of it)
Step 1: L-Methionine => S-Adenosyl-L-methionine. Orthophosphate + Diphosphate + S-Adenosyl-L-methionine <=> ATP + L-Methionine + H2O (R00177, EC 2.5.1.6). Catalysed by S-adenosylmethionine synthetase: metK (OTR81_11305).
Step 2: S-Adenosyl-L-methionine => S-Adenosyl-L-homocysteine. Reaction R10404. No gene is listed for this step.
Step 3: S-Adenosyl-L-homocysteine => S-Ribosyl-L-homocysteine. S-Adenosyl-L-homocysteine + H2O <=> S-Ribosyl-L-homocysteine + Adenine (R00194, EC 3.2.2.9). Catalysed by adenosylhomocysteine nucleosidase: mtnN (OTR81_12260).
Step 4: S-Ribosyl-L-homocysteine => L-Homocysteine. S-Ribosyl-L-homocysteine <=> (S)-4,5-Dihydroxypentane-2,3-dione + L-Homocysteine (R01291, EC 4.4.1.21). Catalysed by S-ribosylhomocysteine lyase: OTR81_13470.
Step 5: L-Homocysteine => L-Cystathionine. Reaction R10305. No gene is listed for this step.
Step 6: L-Cystathionine <=> L-Cysteine. Reaction R01001. No gene is listed for this step.

Further reactions
5'-Methylthioadenosine => 5-Methylthio-D-ribose. 5'-Methylthioadenosine + H2O <=> Adenine + 5-Methylthio-D-ribose (R01401, EC 3.2.2.9). Catalysed by adenosylhomocysteine nucleosidase: mtnN.
L-Homoserine => O-Acetyl-L-homoserine. Acetyl-CoA + L-Homoserine <=> CoA + O-Acetyl-L-homoserine (R01776, EC 2.3.1.31). Catalysed by homoserine O-acetyltransferase/O-succinyltransferase: OTR81_01070.
O-Acetyl-L-homoserine => L-Homocysteine. O-Acetyl-L-homoserine + Thiosulfate + Thioredoxin + H+ <=> L-Homocysteine + Sulfite + Thioredoxin disulfide + Acetate (R02026). Catalysed by cystathionine gamma-synthase: OTR81_11230.
O-Acetyl-L-homoserine => L-Cystathionine. O-Acetyl-L-homoserine + L-Cysteine <=> L-Cystathionine + Acetate (R03217, EC 2.5.1.48). Catalysed by cystathionine gamma-synthase: OTR81_11230.
O-Succinyl-L-homoserine => 2-Oxobutanoate. O-Succinyl-L-homoserine + H2O <=> 2-Oxobutanoate + Succinate + Ammonia (R00999, EC 2.5.1.48). Catalysed by cystathionine gamma-synthase: OTR81_11230.
2-Oxobutanoate <=> (S)-2-Aminobutanoate. (S)-2-Aminobutanoate + 2-Oxoglutarate <=> 2-Oxobutanoate + L-Glutamate (R10991, EC 2.6.1.42). Catalysed by branched-chain amino acid aminotransferase: OTR81_15885.
O-Succinyl-L-homoserine => L-Homocysteine. O-Succinyl-L-homoserine + Hydrogen sulfide <=> L-Homocysteine + Succinate (R01288, EC 2.5.1.48). Catalysed by cystathionine gamma-synthase: OTR81_11230.
L-Cysteine <=> Pyruvate. L-Cysteine + H2O <=> Hydrogen sulfide + Pyruvate + Ammonia (R00782, EC 4.4.1.13). Catalysed by cysteine-S-conjugate beta-lyase: metC; cysteine-S-conjugate beta-lyase: OTR81_07210, OTR81_08185.
3-Sulfino-L-alanine => 3-Sulfinylpyruvate. 3-Sulfino-L-alanine + 2-Oxoglutarate <=> 3-Sulfinylpyruvate + L-Glutamate (R02619, EC 2.6.1.1). Catalysed by aspartate aminotransferase: OTR81_14490.
Mercaptopyruvate => 3-Mercaptolactate. 3-Mercaptolactate + NAD+ <=> Mercaptopyruvate + NADH + H+ (R03104, EC 1.1.1.27). Catalysed by L-lactate dehydrogenase: OTR81_00820, OTR81_04070, OTR81_12020.
L-Cysteine <=> Mercaptopyruvate. L-Cysteine + 2-Oxoglutarate <=> Mercaptopyruvate + Glutamate (R00896, EC 2.6.1.1). Catalysed by aspartate aminotransferase: OTR81_14490.
L-Cysteate <=> 3-Sulfopyruvate. L-Cysteate + 2-Oxoglutarate <=> 3-Sulfopyruvate + L-Glutamate (R02433, EC 2.6.1.1). Catalysed by aspartate aminotransferase: OTR81_14490.
L-Cysteine <=> D-Cysteine (R00903, EC 5.1.1.10). Catalysed by amino-acid racemase: OTR81_07260.
L-Cystine => Thiocysteine. L-Cystine + H2O <=> Pyruvate + Ammonia + Thiocysteine (R02408, EC 4.4.1.13). Catalysed by cysteine-S-conjugate beta-lyase: metC; cysteine-S-conjugate beta-lyase: OTR81_07210, OTR81_08185.
L-Serine => Dehydroalanine. L-Serine <=> Dehydroalanine + H2O (R00590, EC 4.3.1.17). Catalysed by L-serine dehydratase: sdaAA (OTR81_13975), sdaAB (OTR81_13980).
O-Phospho-L-serine <=> 3-Phosphonooxypyruvate. O-Phospho-L-serine + 2-Oxoglutarate <=> 3-Phosphonooxypyruvate + L-Glutamate (R04173, EC 2.6.1.52). Catalysed by phosphoserine aminotransferase: serC (OTR81_05205).
3-Phosphonooxypyruvate <=> 3-Phospho-D-glycerate. 3-Phospho-D-glycerate + NAD+ <=> 3-Phosphonooxypyruvate + NADH + H+ (R01513, EC 1.1.1.95). Catalysed by D-3-phosphoglycerate dehydrogenase / 2-oxoglutarate reductase: OTR81_05210.
O-Phospho-L-serine => L-Cysteine. O-Phospho-L-serine + Hydrogen sulfide <=> L-Cysteine + Orthophosphate (R07274, EC 2.5.1.47). Catalysed by cysteine synthase: cysK.
L-Methionine S-oxide => L-Methionine. L-Methionine + Thioredoxin disulfide + H2O <=> L-Methionine S-oxide + Thioredoxin (R02025, EC 1.8.4.14). Catalysed by L-methionine (R)-S-oxide reductase: OTR81_11595.

The pathway described above: Cysteine and methionine metabolism - Paenilisteria newyorkensis
KEGG pathway lnw00270
Class: Metabolism > Amino acid metabolism

Modules complete in this genome
Cysteine biosynthesis, serine => cysteine (M00021)
Methionine biosynthesis, aspartate => homoserine => methionine (M00017)
